Organism: Affinirhizobium rhizoryzae. Proteins placed by automatic annotation (unreviewed entries).

Sub-pathway: phenylpyruvate from prephenate
Step 1 of 1: prephenate dehydratase (EC 4.2.1.51). Genes: GGQ72_002178 (A0A7W6LFW7)
  prephenate + H(+) = 3-phenylpyruvate + CO2 + H2O [RHEA:21648]

Pathway: L-phenylalanine biosynthesis (amino-acid biosynthesis) in Affinirhizobium rhizoryzae.
